A KEGG organism pathway
Organism: Sorex araneus (European shrew) (Eukaryotes > Animals > Mammals > Eulipotyphla)
Derived from the reference map by orthology, which does not show that the pathway is active here.

[Interactions and regulation (reference wiring, genes placed by orthology)]
  Ethanol inhibits GRIN1 group (GRIN1, GRIN2A, GRIN2B, GRIN2C, GRIN2D, GRIN3A, GRIN3B).
  HDAC2 group (HDAC2, HDAC1, HDAC3, HDAC5, HDAC4, HDAC6, HDAC7, HDAC9, HDAC10, HDAC11, 101538240 [HDAC1_2]) binds the complex of 101536990 [H2A] group (101536990 [H2A], 101537522 [H2A], 101537829 [H2A], 101538058 [H2A], 101542408 [H2A], 101542692 [H2A], 101547022 [H2A], 101547095 [H2A], 101547624 [H2A], 101548096 [H2A], 101548634 [H2A], 101549433 [H2A], 101551732 [H2A], 101554328 [H2A], 101555134 [H2A], 101555392 [H2A], 105942880 [H2A]) + 101536996 [H2B] group (101536996 [H2B], 101537793 [H2B], 101538720 [H2B], 101539046 [H2B], 101545572 [H2B], 101546841 [H2B], 101547284 [H2B], 101547359 [H2B], 101548366 [H2B], 101549698 [H2B], 101553800 [H2B], 101554592 [H2B], 101554730 [H2B], 101554861 [H2B], 101555650 [H2B], 101555906 [H2B], 101558567 [H2B]).
  HAT1 binds the complex of 101547553 [H4] + H3F3A group (H3F3A, H3F3B, 101538318 [H3], 101538591 [H3], 101539865 [H3], 101540326 [H3], 101540440 [H3], 101545394 [H3], 101546056 [H3], 101546773 [H3], 101547887 [H3], 101548139 [H3], 101548379 [H3], 101551114 [H3], 101551775 [H3], 101553992 [H3], 101555617 [H3], 101558298 [H3], 105942823 [H3], 105942945 [H3], 105943484 [H3], 105943485 [H3]).
  Dopamine activates DRD2 and DRD1.
  DRD2 activates GNAI2 group (GNAI2, GNAI3, GNAI1, GNAO1, GNB1, GNB2, GNB3, GNB4, GNB5, GNG2, GNG3, GNG11, GNG13, GNGT1, 101545200 [GNAI], 101555708 [GNAO]).
  GNAI2 group activates ADCY5.
  ADCY5 activates 3',5'-Cyclic AMP.
  3',5'-Cyclic AMP activates PRKACB group (PRKACB, PRKACA, 101546696 [PKA], 101554719 [PKA]).
  PRKACB group activates CREB1 group (CREB1, ATF2, ATF4, CREB3L3, CREB3L1, CREB3, CREB3L4, CREB3L2, CREB5, ATF6B) by phosphorylation.
  CREB1 group induces expression of CRH, NPY and BDNF.
  BDNF activates NTRK2.
  DRD1 activates 101539470 [GNAS].
  101539470 [GNAS] activates ADCY5.
  Ethanol inhibits SLC29A3/SLC29A2/SLC29A1.
  Adenosine activates ADORA2A/ADORA2B.
  ADORA2A/ADORA2B activates 101539470 [GNAS].
  SOS1/SOS2 activates HRAS/KRAS/NRAS.
  HRAS/KRAS/NRAS activates ARAF/BRAF/RAF1.
  ARAF/BRAF/RAF1 activates MAP2K1 by phosphorylation.
  MAP2K1 activates MAPK1/MAPK3/101541587 [ERK] by phosphorylation.
  MAPK1/MAPK3/101541587 [ERK] indirectly induces expression of PDYN.
  CALM2 group (CALM2, CALML5, CALML4, CALML3, CALM1, CALM3, 101543973 [CALM]) activates CAMKK1/CAMKK2 and HRAS/KRAS/NRAS.
  MAPK1/MAPK3/101541587 [ERK] indirectly activates CREB1 group.
  CREB1 group induces expression of FOSB.
  CAMKK1/CAMKK2 activates CAMK4.
  CAMK4 activates CREB1 group by phosphorylation.
  PKIA inhibits PRKACB group.
  PRKACB group activates PPP1R1B and GRIN1 group by phosphorylation.
  PPP1R1B inhibits PPP1CB group (PPP1CB, PPP1CA, 101536910 [PPP1C], 101538700 [PPP1C]).
  PPP1CB group inhibits GRIN1 group by dephosphorylation.

[Genes]
  MAOB (101550000): amine oxidase [flavin-containing] B [K00274; EC 1.4.3.4]
  MAOA (101550251): amine oxidase [flavin-containing] A [K00274; EC 1.4.3.4]
  TH (101541321): tyrosine 3-monooxygenase [K00501; EC 1.14.16.2]
  CAMKK1 (101558950): calcium/calmodulin-dependent protein kinase kinase 1 [K00908; EC 2.7.11.17]
  DDC (101549308): aromatic-L-amino-acid decarboxylase [K01593; EC 4.1.1.28, 4.1.1.105]
  CALM2 (101541555): calmodulin [K02183]
  101543973: calmodulin-like [K02183]
  CALML5 (101545302): calmodulin-like protein 5 [K02183]
  CALML4 (101546941): calmodulin-like protein 4 [K02183]
  CALML3 (101552535): calmodulin-like protein 3 [K02183]
  CALM1 (101554401): calmodulin isoform X1 [K02183]
  CALM3 (101559307): calmodulin [K02183]
  HRAS (101546777): GTPase HRas [K02833]
  SOS1 (101550972): LOW QUALITY PROTEIN: son of sevenless homolog 1 [K03099]
  SOS2 (101555769): son of sevenless homolog 2 isoform X1 [K03099]
  DRD1 (101552377): D(1A) dopamine receptor [K04144]
  DRD2 (101540459): dopamine receptor D2 [K04145]
  ADORA2A (101541696): adenosine receptor A2a [K04266]
  ADORA2B (101545171): adenosine receptor A2b [K04267]
  PRKACB (101539926): cAMP-dependent protein kinase catalytic subunit beta isoform X1 [K04345; EC 2.7.11.11]
  101546696: protein kinase A [K04345; EC 2.7.11.11]
  101554719: protein kinase A [K04345; EC 2.7.11.11]
  PRKACA (101555578): cAMP-dependent protein kinase catalytic subunit alpha isoform X1 [K04345; EC 2.7.11.11]
  BDNF (101553155): LOW QUALITY PROTEIN: brain-derived neurotrophic factor [K04355]
  NTRK2 (101538939): BDNF/NT-3 growth factors receptor isoform X1 [K04360; EC 2.7.10.1]
  GRB2 (101544020): growth factor receptor-bound protein 2 isoform X1 [K04364]
  BRAF (101550676): serine/threonine-protein kinase B-raf [K04365; EC 2.7.11.1]
  RAF1 (101545329): RAF proto-oncogene serine/threonine-protein kinase isoform X1 [K04366; EC 2.7.11.1]
  MAP2K1 (101550720): dual specificity mitogen-activated protein kinase kinase 1 [K04368; EC 2.7.12.2]
  101541587: mitogen-activated protein kinase 1-like [K04371; EC 2.7.11.24]
  MAPK1 (101545848): mitogen-activated protein kinase 1 isoform X1 [K04371; EC 2.7.11.24]
  MAPK3 (101559341): mitogen-activated protein kinase 3 isoform X1 [K04371; EC 2.7.11.24]
  ATF4 (101539159): cyclic AMP-dependent transcription factor ATF-4 [K04374]
  ATF2 (101539734): cyclic AMP-dependent transcription factor ATF-2 isoform X1 [K04450]
  GNAO1 (101546592): guanine nucleotide-binding protein G(o) subunit alpha isoform X3 [K04534]
  101555708: guanine nucleotide-binding protein G(o) subunit alpha [K04534]
  GNB1 (101542668): guanine nucleotide-binding protein G(I)/G(S)/G(T) subunit beta-1 isoform X1 [K04536]
  GNB2 (101556740): guanine nucleotide-binding protein G(I)/G(S)/G(T) subunit beta-2 [K04537]
  GNB4 (101556046): guanine nucleotide-binding protein subunit beta-4 [K04538]
  GNB5 (101542101): guanine nucleotide-binding protein subunit beta-5 [K04539]
  GNG3 (101539394): guanine nucleotide-binding protein G(I)/G(S)/G(O) subunit gamma-3 [K04540]
  GNG11 (101558836): guanine nucleotide-binding protein G(I)/G(S)/G(O) subunit gamma-11 [K04546]
  GNG13 (101548469): guanine nucleotide-binding protein G(I)/G(S)/G(O) subunit gamma-13 [K04547]
  GNGT1 (101558565): guanine nucleotide-binding protein G(T) subunit gamma-T1 [K04548]
  GNAI2 (101538556): guanine nucleotide-binding protein G(i) subunit alpha-2 [K04630]
  GNAI3 (101544375): guanine nucleotide-binding protein G(k) subunit alpha [K04630]
  101545200: guanine nucleotide-binding protein G(i) subunit alpha-like [K04630]
  GNAI1 (101545636): guanine nucleotide-binding protein G(i) subunit alpha-1 [K04630]
  101539470: guanine nucleotide-binding protein G(s) subunit alpha isoform X1 [K04632]
  SLC6A3 (101548982): solute carrier family 6 (neurotransmitter transporter, dopamine) member 3 [K05036]
  GRIN1 (101558347): glutamate receptor ionotropic, NMDA 1 [K05208]
  GRIN2A (101552794): glutamate receptor ionotropic, NMDA 2A isoform X1 [K05209]
  GRIN2B (101542767): glutamate receptor ionotropic, NMDA 2B [K05210]
  GRIN2C (101541195): glutamate receptor ionotropic, NMDA 2C [K05211]
  GRIN2D (101557019): glutamate receptor ionotropic, NMDA 2D [K05212]
  GRIN3A (101542000): glutamate receptor ionotropic, NMDA 3A [K05213]
  GRIN3B (101555035): LOW QUALITY PROTEIN: glutamate receptor ionotropic, NMDA 3B [K05214]
  NPY (101537093): neuropeptide Y [K05232]
  CRH (101541927): corticoliberin [K05256]
  CAMK4 (101540320): calcium/calmodulin-dependent protein kinase type IV [K05869; EC 2.7.11.17]
  CREB1 (101552417): cyclic AMP-responsive element-binding protein 1 isoform X1 [K05870]
  101538240: histone deacetylase 1/2 [K06067; EC 3.5.1.98]
  HDAC2 (101538340): histone deacetylase 2 [K06067; EC 3.5.1.98]
  HDAC1 (101555781): histone deacetylase 1 [K06067; EC 3.5.1.98]
  101536910: serine/threonine-protein phosphatase PP1-like [K06269; EC 3.1.3.16]
  101538700: serine/threonine-protein phosphatase PP1 isozyme 7-like [K06269; EC 3.1.3.16]
  PPP1CB (101548002): serine/threonine-protein phosphatase PP1-beta catalytic subunit [K06269; EC 3.1.3.16]
  PPP1CA (101551866): serine/threonine-protein phosphatase PP1-alpha catalytic subunit [K06269; EC 3.1.3.16]
  SHC1 (101553821): SHC-transforming protein 1 isoform X2 [K06279]
  CAMKK2 (101546726): calcium/calmodulin-dependent protein kinase kinase 2 [K07359; EC 2.7.11.17]
  GNB3 (101547419): guanine nucleotide-binding protein G(I)/G(S)/G(T) subunit beta-3 [K07825]
  GNG2 (101537346): guanine nucleotide-binding protein G(I)/G(S)/G(O) subunit gamma-2 [K07826]
  KRAS (101557531): GTPase KRas isoform X1 [K07827]
  NRAS (101559343): GTPase NRas [K07828]
  ADCY5 (101551819): adenylate cyclase type 5 [K08045; EC 4.6.1.1]
  SLC18A2 (101542593): MFS transporter, DHA1 family, solute carrier family 18 (vesicular amine transporter), member A1/2 [K08155]
  SLC18A1 (101555547): MFS transporter, DHA1 family, solute carrier family 18 (vesicular amine transporter), member A1/2 [K08155]
  ARAF (101554406): serine/threonine-protein kinase A-Raf [K08845; EC 2.7.11.1]
  FOSB (101538180): protein fosB isoform X1 [K09029]
  CREB5 (101554016): cyclic AMP-responsive element-binding protein 5 [K09047]
  CREB3L3 (101538215): cyclic AMP-responsive element-binding protein 3-like protein 3 [K09048]
  CREB3L1 (101542980): cyclic AMP-responsive element-binding protein 3-like protein 1 [K09048]
  CREB3 (101543170): LOW QUALITY PROTEIN: cyclic AMP-responsive element-binding protein 3 [K09048]
  CREB3L4 (101553377): cyclic AMP-responsive element-binding protein 3-like protein 4 [K09048]
  CREB3L2 (101554214): cyclic AMP-responsive element-binding protein 3-like protein 2 [K09048]
  ATF6B (101551180): cyclic AMP-dependent transcription factor ATF-6 beta [K09049]
  101536990: histone H2A.V [K11251]
  101537522: histone H2A type 1 [K11251]
  101537829: core histone macro-H2A.1 isoform X1 [K11251]
  101538058: histone H2A type 1-D [K11251]
  101542408: histone H2A.J [K11251]
  101542692: core histone macro-H2A.2 isoform X2 [K11251]
  101547022: histone H2A type 1-D-like [K11251]
  101547095: histone H2A type 2-C [K11251]
  101547624: histone H2A type 2-B [K11251]
  101548096: histone H2A type 1-D [K11251]
  101548634: histone H2A type 1-D [K11251]
  101549433: histone H2A type 1-D [K11251]
  101551732: histone H2AX [K11251]
  101554328: histone H2A type 1-A-like [K11251]
  101555134: histone H2A type 1-H-like [K11251]
  101555392: histone H2A type 3 [K11251]
  105942880: histone H2A-Bbd type 2/3 [K11251]
  101536996: histone H2B type 1-M [K11252]
  101537793: histone H2B type 1-B [K11252]
  101538720: histone H2B subacrosomal variant-like [K11252]
  101539046: histone H2B type 1-J-like [K11252]
  101545572: late histone H2B.L4 [K11252]
  101546841: histone H2B type 2-E [K11252]
  101547284: histone H2B type 1 [K11252]
  101547359: histone H2B type 2-E [K11252]
  101548366: histone H2B type 1 [K11252]
  101549698: histone H2B type 1-J [K11252]
  101553800: histone H2B type 1-J-like [K11252]
  101554592: histone H2B type 1-A-like [K11252]
  101554730: late histone H2B.L4-like [K11252]
  101554861: histone H2B type 1-A [K11252]
  101555650: histone H2B type 3-B [K11252]
  101555906: histone H2B type 3-B [K11252]
  101558567: histone H2B type 1 [K11252]
  H3F3A (101537810): histone H3.3 [K11253]
  101538318: histone H3.2-like isoform X1 [K11253]
  101538591: histone H3.1 [K11253]
  101539865: histone H3-like [K11253]
  101540326: uncharacterized protein LOC101540326 [K11253]
  101540440: histone H3.3-like [K11253]
  101545394: histone H3.3-like [K11253]
  101546056: histone H3-like [K11253]
  101546773: uncharacterized protein LOC101546773 [K11253]
  101547887: histone H3.3-like [K11253]
  101548139: histone H3-like [K11253]
  101548379: histone H3.3-like [K11253]
  101551114: histone H3.1-like [K11253]
  101551775: histone H3.1-like [K11253]
  101553992: histone H3.3-like [K11253]
  101555617: uncharacterized protein LOC101555617 [K11253]
  H3F3B (101557733): histone H3.3 [K11253]
  101558298: LOW QUALITY PROTEIN: uncharacterized protein LOC101558298 [K11253]
  105942823: histone H3-like [K11253]
  105942945: histone H3.3-like [K11253]
  105943484: histone H3.3-like [K11253]
  105943485: histone H3.1-like [K11253]
  101547553: histone H4 [K11254]
  HAT1 (101556843): histone acetyltransferase 1 [K11303; EC 2.3.1.48]
  HDAC3 (101550243): histone deacetylase 3 [K11404; EC 3.5.1.98]
  HDAC5 (101542639): histone deacetylase 4/5 [K11406; EC 3.5.1.98]
  HDAC4 (101556842): histone deacetylase 4/5 [K11406; EC 3.5.1.98]
  HDAC6 (101543916): histone deacetylase 6 [K11407; EC 3.5.1.98]
  HDAC7 (101539599): histone deacetylase 7 [K11408; EC 3.5.1.98]
  HDAC9 (101550915): histone deacetylase 9 [K11409; EC 3.5.1.98]
  HDAC11 (101558262): histone deacetylase 11 [K11418; EC 3.5.1.98]
  SLC29A3 (101545964): solute carrier family 29 (equilibrative nucleoside transporter), member 1/2/3 [K15014]
  SLC29A2 (101549228): solute carrier family 29 (equilibrative nucleoside transporter), member 1/2/3 [K15014]
  SLC29A1 (101549275): solute carrier family 29 (equilibrative nucleoside transporter), member 1/2/3 [K15014]
  PPP1R1B (101547775): protein phosphatase 1 regulatory subunit 1B [K15494]
  PDYN (101556543): proenkephalin B (prodynorphin) [K15840]
  PKIA (101553132): cAMP-dependent protein kinase inhibitor alpha [K15985]
  SHC2 (101550526): SHC-transforming protein 2 [K17447]
  SHC3 (101550468): SHC-transforming protein 3 [K17448]
  SHC4 (101537303): LOW QUALITY PROTEIN: SHC-transforming protein 4 [K17449]
  HDAC10 (101545061): histone deacetylase 10 [K18671; EC 3.5.1.98]

Name of this pathway: Alcoholism - Sorex araneus (European shrew)
KEGG pathway sara05034
Class: Human Diseases > Substance dependence
